441162.11 (emmamglass/ProbioticsAndWomensHealth): Arginine and proline metabolism
Organism: Burkholderia oklahomensis C6786
50 reactions and 95 genes.
The model file names no subsystems; reactions are grouped by the subsystem or pathway that their identifiers have in BiGG, VMH, KEGG or MetaCyc, so a group may be only a fragment of its pathway.
Gene identifiers with a prefix, such as boc:BG90_5272, appear to be sequence matches in KEGG and can belong to other species.

reaction | equation | compartment | EC | gene rule | PMID
4-Guanidinobutanamide amidohydrolase | 4-Guanidinobutanamide + H2O => 4-Guanidinobutanoate + NH3 | cytosol | 3.5.1.4 | boc:BG90_5272 or boc:BG90_4762 or vei:Veis_0353 or boc:BG90_5511 or mvq:MYVA_1393 or boc:BG90_4340 or boc:BG90_4007 or boc:BG90_424 or lagg:B0E33_10030 or boc:BG90_1726 | -
L-Arginine:4-Aminobutanoate Amidinotransferase | L-Arginine + GABA <=> 4-Guanidinobutanoate + Ornithine | cytosol | 2.1.4.1 | bok:DM82_841 | -
Carbamoyl-phosphate:L-ornithine carbamoyltransferase | Ornithine + Carbamoylphosphate => Citrulline + Phosphate + H+ | cytosol | 2.1.3.3 | boc:BG90_766 or boc:BG90_5332 or bok:DM82_1314 or stq:Spith_0607 or csci:HDCHBGLK_00892 | -
N-acetyl-L-citrulline amidohydrolase | N-Acetyl-L-citrulline + H2O <=> Acetate + Citrulline | cytosol | 3.5.1.16 | boc:BG90_3057 | -
2-N-acetyl-L-ornithine amidohydrolase | H2O + N-Acetylornithine <=> Acetate + Ornithine | cytosol | 3.5.1.14, 3.5.1.16 | boc:BG90_3057 | -
L-Ornithine Ammonia-Lyase (Cyclizing; L-Proline-Forming) | Ornithine => L-Proline + NH3 | cytosol | 4.3.1.12 | car:cauri_1343 or pter:C2L65_31300 or boc:BG90_5252 | -
1-pyrroline-5-carboxylate reductase | L-Proline + NADP <=> 1-Pyrroline-5-carboxylate + NADPH + 2 H+ | cytosol | 1.5.1.2 | boc:BG90_2214 or boc:BG90_2535 | -
1-pyrroline-5-carboxylate reductase | NAD + L-Proline <=> NADH + 2 H+ + 1-Pyrroline-5-carboxylate | cytosol | 1.5.1.2 | boc:BG90_2214 or boc:BG90_2535 | -
Proline Racemase | L-Proline => D-Proline | cytosol | 5.1.1.4 | hdi:HDIA_0807 or apra:G3A50_21160 | -
L-proline:NAD+ 2-oxidoreductase | NAD + L-Proline <=> 1-Pyrroline-2-carboxylate + NADH + H+ | cytosol | 1.5.1.1 | boc:BG90_5484 | -
L-proline:NADP+ 2-oxidoreductase | NADP + L-Proline <=> NADPH + H+ + 1-Pyrroline-2-carboxylate | cytosol | 1.5.1.1, 1.5.1.21 | boc:BG90_5484 | -
2-N-acetyl-L-ornithine:L-glutamate N-acetyltransferase | L-Glutamate + N-Acetylornithine <=> Ornithine + N-Acetyl-L-glutamate | cytosol | 2.3.1.35 | bok:DM82_2681 | -
Ornithine Decarboxylase | Ornithine + H+ => CO2 + Putrescine | cytosol | 4.1.1.17 | nsh:GXM_10276 | -
putrescine:pyruvate aminotransferase | Pyruvate + Putrescine <=> 4-Aminobutanal + L-Alanine | cytosol | 2.6.1.-, 2.6.1.113, 2.6.1.29 | btz:BTL_4299 or npp:PP1Y_Mpl4145 or boc:BG90_2762 or boc:BG90_3704 or boc:BG90_6024 | -
4-Aminobutyraldehyde:NAD+ oxidoreductase | H2O + NADP + 4-Aminobutanal <=> GABA + NADPH + 2 H+ | cytosol | 1.2.1.3 | bxe:Bxe_A0172 or sld:T261_0279 or bok:DM82_450 or boc:BG90_3256 or bok:DM82_5641 | -
1-pyrroline dehydrogenase | H2O + NAD + 4-Aminobutanal <=> NADH + 2 H+ + GABA | cytosol | 1.2.1.-, 1.2.1.19, 1.2.1.3 | bxe:Bxe_A0172 or sld:T261_0279 or boc:BG90_3705 or bok:DM82_450 or boc:BG90_3256 or bok:DM82_5641 | -
4-(Glutamylamino)butanoate amidohydrolase | gamma-Glutamyl-GABA + H2O <=> L-Glutamate + GABA | cytosol | 3.5.1.94 | zdf:AN401_15155 or rox:BV494_03020 | -
Amino-Acid N-Acetyltransferase | Acetyl-CoA + L-Glutamate => N-Acetyl-L-glutamate + CoA + H+ | cytosol | 2.3.1.1 | iva:Isova_0537 or aex:Astex_3822 or pnp:IJ22_21310 or vfu:vfu_A01460 or dtm:BJL86_2815 or sox:TM7x_01515 or mbat:BN1208_1160 or mbac:BN1209_1516 or bok:DM82_2681 or bok:DM82_1930 or bri:FDF13_09075 | -
ACETYLGLUTKIN-RXN | ATP + N-Acetyl-L-glutamate <=> ADP + n-acetylglutamyl-phosphate | cytosol | 2.7.2.8 | bok:DM82_3385 | -
N-Acetyl-G-Glutamyl-Phosphate Reductase, Irreversible, Mitochondrial | n-acetylglutamyl-phosphate + NADPH + H+ <=> NADP + Phosphate + 2-Acetamido-5-oxopentanoate | cytosol | 1.2.1.38 | boc:BG90_1756 | -
2-N-acetyl-L-ornithine:2-oxoglutarate 5-aminotransferase | N-Acetylornithine + 2-Oxoglutarate <=> 2-Acetamido-5-oxopentanoate + L-Glutamate | cytosol | 2.6.1.11 | bok:DM82_319 or rha:RHA1_ro10420 | -
L-Glutamate 5-semialdehyde:NAD+ oxidoreductase | L-Glutamate5-semialdehyde + H2O + NAD <=> NADH + L-Glutamate + 2 H+ | cytosol | 1.2.1.88, 1.5.1.12 | boc:BG90_1622 or apre:CNX65_15635 | -
N-Succinyl-L-Glutamate Amidohydrolase | H2O + N-Succinyl-L-glutamate <=> L-Glutamate + Succinate | cytosol | 3.5.1.96 | boc:BG90_2713 | -
N2-Succinyl-L-Ornithine:2-Oxoglutarate 5-Aminotransferase | N2-Succinyl-L-ornithine + 2-Oxoglutarate <=> L-Glutamate + N-Succinyl-L-glutamate 5-semialdehyde | cytosol | 2.6.1.13, 2.6.1.81 | boc:BG90_2708 | -
L-erythro-4-Hydroxyglutamate:2-oxoglutarate aminotransferase | (2S,4R)-2-amino-4-hydroxypentanedioate + 2-Oxoglutarate <=> (2R)-2-hydroxy-4-oxopentanedioate + L-Glutamate | cytosol | 2.6.1.1, 2.6.1.23 | rrd:RradSPS_1685 or pmut:DPM13_18890 | -
ATP-L-glutamate 5-phosphotransferase | ATP + L-Glutamate <=> ADP + L-Glutamyl 5-phosphate | cytosol | 2.7.2.11 | boc:BG90_2067 | -
Glutamate-5-Semialdehyde Dehydrogenase, Glyoxysome | L-Glutamyl 5-phosphate + NADPH + H+ => NADP + Phosphate + L-Glutamate5-semialdehyde | cytosol | 1.2.1.41 | bok:DM82_2597 | -
N-Succinyl-L-Glutamate 5-Semialdehyde:Nad+ Oxidoreductase | N-Succinyl-L-glutamate 5-semialdehyde + H2O + NAD <=> N-Succinyl-L-glutamate + NADH + 2 H+ | cytosol | 1.2.1.-, 1.2.1.71 | boc:BG90_2711 | -
Acetyl-Coa:Putrescine N-Acetyltransferase | Acetyl-CoA + Putrescine => N-Acetylputrescine + CoA + H+ | cytosol | 2.3.1.57 | slau:SLA_3442 or bok:DM82_3276 or rrd:RradSPS_2327 | -
4-Guanidinobutanoate amidinohydrolase | H2O + 4-Guanidinobutanoate => Urea + GABA | cytosol | 3.5.3.7 | bok:DM82_5717 | -
Urea:carbon-dioxide ligase (ADP-forming) | ATP + Urea + H2CO3 <=> ADP + Phosphate + H+ + Allophanate | cytosol | 6.3.4.6 | bok:DM82_4197 | -
Urea-1-carboxylate amidohydrolase | Allophanate + H2O + 3 H+ => 2 CO2 + 2 NH3 | cytosol | 3.5.1.54 | ndp:E2C04_14660 or rle:pRL100433 or acb:A1S_1269 or psb:Psyr_2720 | -
HPROa | trans-4-Hydroxy-L-proline + NAD <=> 3-Hydroxy-L-1-pyrroline-5-carboxylate + NADH + 2 H+ | cytosol | 1.5.1.2 | boc:BG90_2214 or boc:BG90_2535 | -
L-hydroxyproline dehydrogenase (NADP) | NADP + trans-4-Hydroxy-L-proline <=> NADPH + 2 H+ + 3-Hydroxy-L-1-pyrroline-5-carboxylate | cytosol | 1.5.1.2 | boc:BG90_2214 or boc:BG90_2535 | -
Creatinine iminohydrolase | Creatinine + H2O + H+ <=> N-Methylhydantoin + NH3 | cytosol | 3.5.4.1, 3.5.4.21 | boc:BG90_5720 or sfa:Sfla_2548 or bmk:DM80_4604 | -
N-Methylimidazolidine-2,4-dione amidohydrolase (ATP-hydrolysing) | 2 H2O + ATP + N-Methylhydantoin => N-Carbamoylsarcosine + ADP + Phosphate + 2 H+ | cytosol | 3.5.2.14 | hpa:HPAG1_0680 or rca:Rcas_1777 or dai:Desaci_2910 | -
N4-Acetylaminobutanal:NAD+ oxidoreductase | N4-Acetylaminobutanal + H2O + NAD <=> 4-Acetamidobutanoate + NADH + 2 H+ | cytosol | 1.2.1.3 | bxe:Bxe_A0172 or sld:T261_0279 or bok:DM82_450 or boc:BG90_3256 or bok:DM82_5641 | -
rxn05124 | gamma-L-Glutamylputrescine + H2O + O2 => gamma-glutamyl-gamma-butyraldehyde + NH3 + H2O2 | cytosol | 1.4.3.-, 1.4.3.M3 | bok:DM82_4556 or boc:BG90_6030 or bac:BamMC406_5161 or boc:BG90_4989 or brn:D1F64_03610 | -
rxn05126 | H2O + NAD + gamma-glutamyl-gamma-butyraldehyde <=> gamma-Glutamyl-GABA + NADH + 2 H+ | cytosol | 1.2.1.- | boc:BG90_6020 | -
gamma-glutamyl-gamma aminobutyric acid dehydrogenase | H2O + NADP + gamma-glutamyl-gamma-butyraldehyde <=> NADPH + 2 H+ + gamma-Glutamyl-GABA | cytosol | 1.2.1.- | boc:BG90_6020 | -
ARGININE-DEIMINASE-RXN | L-Arginine + H2O => NH3 + Citrulline | cytosol | 3.5.3.6 | bok:DM82_1315 | -
D-Aspartate:2-oxoglutarate aminotransferase | D-Aspartate + 4-Hydroxy-2-oxoglutarate <=> Oxaloacetate + 4-Hydroxy-L-glutamate | cytosol | 2.6.1.21 | bok:DM82_3625 | -
L-erythro-4-Hydroxyglutamate:NAD+ oxidoreductase | 4-Hydroxy-L-glutamate + NADH + 2 H+ <=> L-4-Hydroxyglutamatesemialdehyde + H2O + NAD | cytosol | 1.5.1.12, 1.5.99.8 | boc:BG90_1622 or apre:CNX65_15635 | -
N-Carbamoylputrescine amidohydrolase | N-Carbamoylputrescine + H2O + 2 H+ => CO2 + NH3 + Putrescine | cytosol | 3.5.1.53 | buu:WS70_17135 | -
ARGDC | L-Arginine + H+ <=> CO2 + Agmatine | cytosol | 4.1.1.19 | bok:DM82_435 | -
Agmatinase | Agmatine + H2O => Urea + Putrescine | cytosol | 3.5.3.11 | boc:BG90_6019 | -
Succinyl-Coa:L-Arginine N2-Succinyltransferase | L-Arginine + Succinyl-CoA => N2-Succinyl-L-arginine + CoA + H+ | cytosol | 2.3.1.109 | boc:BG90_2710 or boc:BG90_2709 | -
N2-Succinyl-L-Arginine Iminohydrolase (Decarboxylating) | 2 H2O + 2 H+ + N2-Succinyl-L-arginine => CO2 + 2 NH3 + N2-Succinyl-L-ornithine | cytosol | 2.6.1.69, 3.5.3.23 | bok:DM82_2000 | -
trans-4-Hydroxy-L-proline 2-epimerase | trans-4-Hydroxy-L-proline <=> cis-4-Hydroxy-D-proline | cytosol | 5.1.1.8 | bok:DM82_4401 or aqa:D1815_20065 | -
1-Pyrroline-4-hydroxy-2-carboxylate aminohydrolase (decyclizing) | NH3 + 2,5-Dioxopentanoate => 1-Pyrroline-4-hydroxy-2-carboxylate + H2O + H+ | cytosol | 3.5.4.22 | boc:BG90_3676 | -

Genes: boc:BG90_5272, boc:BG90_4762, vei:Veis_0353, boc:BG90_5511, mvq:MYVA_1393, boc:BG90_4340, boc:BG90_4007, boc:BG90_424, lagg:B0E33_10030, boc:BG90_1726, boc:BG90_2214, boc:BG90_2535, ndp:E2C04_14660, rle:pRL100433, acb:A1S_1269, psb:Psyr_2720, btz:BTL_4299, npp:PP1Y_Mpl4145, boc:BG90_2762, boc:BG90_3704, boc:BG90_6024, iva:Isova_0537, aex:Astex_3822, pnp:IJ22_21310, vfu:vfu_A01460, dtm:BJL86_2815, sox:TM7x_01515, mbat:BN1208_1160, mbac:BN1209_1516, bok:DM82_2681, bok:DM82_1930, bri:FDF13_09075, boc:BG90_5720, sfa:Sfla_2548, bmk:DM80_4604, boc:BG90_1622, apre:CNX65_15635, bok:DM82_319, rha:RHA1_ro10420, bxe:Bxe_A0172, sld:T261_0279, bok:DM82_450, boc:BG90_3256, bok:DM82_5641, boc:BG90_3705, bok:DM82_4556, boc:BG90_6030, bac:BamMC406_5161, boc:BG90_4989, brn:D1F64_03610, zdf:AN401_15155, rox:BV494_03020, boc:BG90_766, boc:BG90_5332, bok:DM82_1314, stq:Spith_0607, csci:HDCHBGLK_00892, boc:BG90_2711, slau:SLA_3442, bok:DM82_3276, rrd:RradSPS_2327, bok:DM82_1315, boc:BG90_2713, bok:DM82_3625, buu:WS70_17135, boc:BG90_1756, bok:DM82_841, boc:BG90_6019, bok:DM82_3385, hpa:HPAG1_0680, rca:Rcas_1777, dai:Desaci_2910, bok:DM82_435, boc:BG90_2708, boc:BG90_3057, boc:BG90_2710, boc:BG90_2709, bok:DM82_5717, car:cauri_1343, pter:C2L65_31300, boc:BG90_5252, bok:DM82_2000, bok:DM82_4197, bok:DM82_4401, aqa:D1815_20065, hdi:HDIA_0807, apra:G3A50_21160, boc:BG90_3676, boc:BG90_6020, rrd:RradSPS_1685, pmut:DPM13_18890, bok:DM82_2597, boc:BG90_2067, boc:BG90_5484, nsh:GXM_10276